Pathway: alpha-Linolenic acid metabolism - Ectopseudomonas alcaliphila
KEGG pathway pall00592
Organism: Ectopseudomonas alcaliphila (Prokaryotes > Bacteria > other Gammaproteobacteria > Ectopseudomonas)
Projected from a reference pathway through KEGG orthologs, so not all of it need apply to this organism.
Class: Metabolism > Lipid metabolism

Reactions:
* 3-Oxo-OPC8-CoA => OPC6-CoA. OPC6-CoA + Acetyl-CoA <=> CoA + 3-Oxo-OPC8-CoA (R07891, EC 2.3.1.16). Catalysed by acetyl-CoA acyltransferase: fadA (UYA_08210), UYA_17005.
* 3-Oxo-OPC6-CoA => OPC4-CoA. OPC4-CoA + Acetyl-CoA <=> CoA + 3-Oxo-OPC6-CoA (R07895, EC 2.3.1.16). Catalysed by acetyl-CoA acyltransferase: fadA, UYA_17005.
* 3-Oxo-OPC4-CoA => (+)-7-Isojasmonic acid CoA. (+)-7-Isojasmonic acid CoA + Acetyl-CoA <=> CoA + 3-Oxo-OPC4-CoA (R07899, EC 2.3.1.16). Catalysed by acetyl-CoA acyltransferase: fadA, UYA_17005.
